Organism: Methylobacterium radiodurans. Proteins placed by automatic annotation (unreviewed entries).

Member: triose-phosphate isomerase (EC 5.3.1.1). Genes: tpiA (DK427_04005, A0A2U8VMU9)
  D-glyceraldehyde 3-phosphate = dihydroxyacetone phosphate [RHEA:18585]
Member: phosphoenolpyruvate carboxykinase (ATP) (EC 4.1.1.49). Genes: pckA (DK427_16305, A0A2U8VZ36)
  oxaloacetate + ATP = phosphoenolpyruvate + ADP + CO2 [RHEA:18617]

Pathway: gluconeogenesis (carbohydrate biosynthesis) in Methylobacterium radiodurans.
